Thiamine diphosphate biosynthesis in Rheinheimera mesophila

Class: Cofactor biosynthesis. Proteins placed by automatic annotation (unreviewed entries).

Sub-pathway: thiamine phosphate from 4-amino-2-methyl-5-diphosphomethylpyrimidine and 4-methyl-5-(2-phosphoethyl)-thiazole
Step 1 of 1: thiamine phosphate synthase (EC 2.5.1.3). Genes: thiE (EIK76_08270, A0A3P3QRY4)
  4-methyl-5-(2-phosphooxyethyl)-thiazole + 4-amino-2-methyl-5-(diphosphooxymethyl)pyrimidine + H(+) = thiamine phosphate + diphosphate [RHEA:22328]
  2-(2-carboxy-4-methylthiazol-5-yl)ethyl phosphate + 4-amino-2-methyl-5-(diphosphooxymethyl)pyrimidine + 2 H(+) = thiamine phosphate + CO2 + diphosphate [RHEA:47848]
  2-[(2R,5Z)-2-carboxy-4-methylthiazol-5(2H)-ylidene]ethyl phosphate + 4-amino-2-methyl-5-(diphosphooxymethyl)pyrimidine + 2 H(+) = thiamine phosphate + CO2 + diphosphate [RHEA:47844]

Sub-pathway: thiamine diphosphate from thiamine phosphate
Step 1 of 1: thiamine-phosphate kinase (EC 2.7.4.16). Genes: thiL (EIK76_15090, A0A3P3QF23)
  thiamine phosphate + ATP = thiamine diphosphate + ADP [RHEA:15913]

Not placed at a step:
Member: tRNA uracil 4-sulfurtransferase (EC 2.8.1.4). Genes: thiI (EIK76_15130, A0A3P3QEX0)
  [ThiI sulfur-carrier protein]-S-sulfanyl-L-cysteine + a uridine in tRNA + 2 reduced [2Fe-2S]-[ferredoxin] + ATP + H(+) = [ThiI sulfur-carrier protein]-L-cysteine + a 4-thiouridine in tRNA + 2 oxidized [2Fe-2S]-[ferredoxin] + AMP + diphosphate [RHEA:24176]
  [ThiS sulfur-carrier protein]-C-terminal Gly-Gly-AMP + S-sulfanyl-L-cysteinyl-[cysteine desulfurase] + AH2 = [ThiS sulfur-carrier protein]-C-terminal-Gly-aminoethanethioate + L-cysteinyl-[cysteine desulfurase] + A + AMP + 2 H(+) [RHEA:43340]
Member: phosphomethylpyrimidine synthase (EC 4.1.99.17). Genes: thiC (EIK76_08250, A0A3P3QS39)
  5-amino-1-(5-phospho-beta-D-ribosyl)imidazole + S-adenosyl-L-methionine = 4-amino-2-methyl-5-(phosphooxymethyl)pyrimidine + CO + 5'-deoxyadenosine + formate + L-methionine + 3 H(+) [RHEA:24840]
Member: thiazole synthase (EC 2.8.1.10). Genes: thiG (EIK76_08265, A0A3P3QUJ6)
  [ThiS sulfur-carrier protein]-C-terminal-Gly-aminoethanethioate + 2-iminoacetate + 1-deoxy-D-xylulose 5-phosphate = [ThiS sulfur-carrier protein]-C-terminal Gly-Gly + 2-[(2R,5Z)-2-carboxy-4-methylthiazol-5(2H)-ylidene]ethyl phosphate + 2 H2O + H(+) [RHEA:26297]
